# Integrated stress response (ISR) signaling pathway - Buttiauxella agrestis
KEGG pathway bage04156
Organism: Buttiauxella agrestis (Prokaryotes > Bacteria > Enterobacteria > Buttiauxella)
The steps and any description are KEGG's general ones. This genome's genes are matched to them by orthology.
Only part of this genome's gene assignments is listed here.
Class: Cellular Processes > Cell growth and death

Genes
- dnaK (BADSM9389_06290): molecular chaperone DnaK [K04043]
- BADSM9389_37540: chaperonin GroEL [K04077; EC 5.6.1.7]
- BADSM9389_23550: gamma-glutamylcyclotransferase [K07232; EC 4.3.2.7]
